Organism: Ananas comosus
Source: MapMan bin assignment (PLAZA 5.0)

Genes assigned to this bin (1):
- Aco004445

MapMan bin: Protein biosynthesis > translation initiation > Pre-Initiation Complex (PIC) module > eIF2 Met-tRNA binding factor activity > eIF2-GDP recycling complex (eIF2B) > component eIF2B-gamma
Identifier: 17.4.1.2.3.3
Parent bin: Protein biosynthesis > translation initiation > Pre-Initiation Complex (PIC) module > eIF2 Met-tRNA binding factor activity > eIF2-GDP recycling complex (eIF2B)
